# Protein homeostasis > ubiquitin-proteasome system > 26S proteasome > 20S core particle > alpha-type components > component alpha type-3

Organism: Eucalyptus grandis
Source: MapMan bin assignment (PLAZA 5.0)

Genes assigned to this bin (1):
- LOC104415781 (proteasome subunit alpha type-4)

Identifier: 19.2.5.1.1.3
Parent bin: Protein homeostasis > ubiquitin-proteasome system > 26S proteasome > 20S core particle > alpha-type components
